Fatty acid degradation - Oerskovia sp. KBS0722
KEGG pathway oek00071
Organism: Oerskovia sp. KBS0722 (Prokaryotes > Bacteria > Actinomycetota > Oerskovia)
The steps and any description are KEGG's general ones. This genome's genes are matched to them by orthology.
Class: Metabolism > Lipid metabolism

## beta-Oxidation (module M00087, partly present)
Step 1: Palmitoyl-CoA => trans-Hexadec-2-enoyl-CoA. Palmitoyl-CoA + FAD <=> trans-Hexadec-2-enoyl-CoA + FADH2 (R01279, EC 1.3.3.6). Catalysed by acyl-CoA oxidase: FFI11_006005.
Step 2: trans-Hexadec-2-enoyl-CoA <=> (S)-3-Hydroxyhexadecanoyl-CoA. Reaction R04738. No gene is listed for this step.
Step 3: (S)-3-Hydroxyhexadecanoyl-CoA <=> 3-Oxopalmitoyl-CoA. Reaction R04737. No gene is listed for this step.
Step 4: 3-Oxopalmitoyl-CoA <=> Tetradecanoyl-CoA + Acetyl-CoA. Tetradecanoyl-CoA + Acetyl-CoA <=> CoA + 3-Oxopalmitoyl-CoA (R03991, EC 2.3.1.16). Catalysed by acetyl-CoA acyltransferase: FFI11_014355.
Step 5: Tetradecanoyl-CoA => trans-Tetradec-2-enoyl-CoA. Tetradecanoyl-CoA + FAD <=> trans-Tetradec-2-enoyl-CoA + FADH2 (R03990, EC 1.3.3.6). Catalysed by acyl-CoA oxidase: FFI11_006005.
Step 6: trans-Tetradec-2-enoyl-CoA <=> (S)-3-Hydroxytetradecanoyl-CoA. Reaction R04740. No gene is listed for this step.
Step 7: (S)-3-Hydroxytetradecanoyl-CoA <=> 3-Oxotetradecanoyl-CoA. Reaction R04739. No gene is listed for this step.
Step 8: 3-Oxotetradecanoyl-CoA <=> Lauroyl-CoA + Acetyl-CoA. Lauroyl-CoA + Acetyl-CoA <=> CoA + 3-Oxotetradecanoyl-CoA (R03858, EC 2.3.1.16). Catalysed by acetyl-CoA acyltransferase: FFI11_014355.
Step 9: Lauroyl-CoA => 2-trans-Dodecenoyl-CoA. Lauroyl-CoA + FAD <=> 2-trans-Dodecenoyl-CoA + FADH2 (R03857, EC 1.3.3.6). Catalysed by acyl-CoA oxidase: FFI11_006005.
Step 10: 2-trans-Dodecenoyl-CoA <=> (S)-3-Hydroxydodecanoyl-CoA. Reaction R04170. No gene is listed for this step.
Step 11: (S)-3-Hydroxydodecanoyl-CoA <=> 3-Oxododecanoyl-CoA. Reaction R04741. No gene is listed for this step.
Step 12: 3-Oxododecanoyl-CoA <=> Decanoyl-CoA + Acetyl-CoA. Decanoyl-CoA + Acetyl-CoA <=> CoA + 3-Oxododecanoyl-CoA (R04742, EC 2.3.1.16). Catalysed by acetyl-CoA acyltransferase: FFI11_014355.
Step 13: Decanoyl-CoA => trans-Dec-2-enoyl-CoA. Decanoyl-CoA + FAD <=> trans-Dec-2-enoyl-CoA + FADH2 (R04754, EC 1.3.3.6). Catalysed by acyl-CoA oxidase: FFI11_006005.
Step 14: trans-Dec-2-enoyl-CoA <=> (S)-Hydroxydecanoyl-CoA. Reaction R04744. No gene is listed for this step.
Step 15: (S)-Hydroxydecanoyl-CoA <=> 3-Oxodecanoyl-CoA. Reaction R04743. No gene is listed for this step.
Step 16: 3-Oxodecanoyl-CoA <=> Octanoyl-CoA + Acetyl-CoA. Octanoyl-CoA + Acetyl-CoA <=> CoA + 3-Oxodecanoyl-CoA (R03778, EC 2.3.1.16). Catalysed by acetyl-CoA acyltransferase: FFI11_014355.
Step 17: Octanoyl-CoA => trans-Oct-2-enoyl-CoA. Octanoyl-CoA + FAD <=> trans-Oct-2-enoyl-CoA + FADH2 (R03777, EC 1.3.3.6). Catalysed by acyl-CoA oxidase: FFI11_006005.
Step 18: trans-Oct-2-enoyl-CoA <=> (S)-3-Hydroxyoctanoyl-CoA. Reaction R04746. No gene is listed for this step.
Step 19: (S)-3-Hydroxyoctanoyl-CoA <=> 3-Oxooctanoyl-CoA. Reaction R04745. No gene is listed for this step.
Step 20: 3-Oxooctanoyl-CoA <=> Hexanoyl-CoA + Acetyl-CoA. Hexanoyl-CoA + Acetyl-CoA <=> CoA + 3-Oxooctanoyl-CoA (R04747, EC 2.3.1.16). Catalysed by acetyl-CoA acyltransferase: FFI11_014355.
Step 21: Hexanoyl-CoA => trans-Hex-2-enoyl-CoA. Hexanoyl-CoA + FAD <=> trans-Hex-2-enoyl-CoA + FADH2 (R04751, EC 1.3.3.6). Catalysed by acyl-CoA oxidase: FFI11_006005.
Step 22: trans-Hex-2-enoyl-CoA <=> (S)-Hydroxyhexanoyl-CoA. Reaction R04749. No gene is listed for this step.
Step 23: (S)-Hydroxyhexanoyl-CoA <=> 3-Oxohexanoyl-CoA. Reaction R04748. No gene is listed for this step.
Step 24: 3-Oxohexanoyl-CoA <=> Butanoyl-CoA + Acetyl-CoA. Acetyl-CoA + Butanoyl-CoA <=> CoA + 3-Oxohexanoyl-CoA (R01177, EC 2.3.1.16, 2.3.1.9). Catalysed by acetyl-CoA C-acetyltransferase: FFI11_001200, FFI11_002330, FFI11_005995, FFI11_010460; acetyl-CoA acyltransferase: FFI11_014355.
Step 25: Butanoyl-CoA => Crotonoyl-CoA. Butanoyl-CoA + FAD <=> FADH2 + Crotonoyl-CoA (R01175, EC 1.3.3.6). Catalysed by acyl-CoA oxidase: FFI11_006005.
Step 26: Crotonoyl-CoA <=> (S)-3-Hydroxybutanoyl-CoA. Reaction R03026. No gene is listed for this step.
Step 27: (S)-3-Hydroxybutanoyl-CoA <=> Acetoacetyl-CoA. Reaction R01975. No gene is listed for this step.
Step 28: Acetoacetyl-CoA <=> Acetyl-CoA. 2 Acetyl-CoA <=> CoA + Acetoacetyl-CoA (R00238, EC 2.3.1.16, 2.3.1.9). Catalysed by acetyl-CoA C-acetyltransferase: FFI11_001200, FFI11_002330, FFI11_005995, FFI11_010460; acetyl-CoA acyltransferase: FFI11_014355.

## Further reactions
- Hexadecanoic acid <=> Palmitoyl-CoA. ATP + Hexadecanoic acid + CoA <=> AMP + Palmitoyl-CoA + Diphosphate (R01280, EC 6.2.1.3). Catalysed by long-chain-fatty-acid---CoA ligase: FFI11_002725, FFI11_010465, FFI11_010875, FFI11_014690.
- Glutaryl-CoA => Crotonoyl-CoA. Glutaryl-CoA + FAD <=> FADH2 + Crotonoyl-CoA + CO2 (R02487, EC 1.3.8.6). Catalysed by glutaryl-CoA dehydrogenase: FFI11_001195.
- Primary alcohol <=> Aldehyde. Primary alcohol + NAD+ <=> Aldehyde + NADH + H+ (R00623, EC 1.1.1.1). Catalysed by acetaldehyde dehydrogenase / alcohol dehydrogenase: adhE (FFI11_017345); alcohol dehydrogenase, propanol-preferring: adhP (FFI11_011785).
- Oxidized rubredoxin => Reduced rubredoxin. 2 Reduced rubredoxin + NAD+ + H+ <=> 2 Oxidized rubredoxin + NADH (R02000, EC 1.18.1.3). Catalysed by 3-phenylpropionate/trans-cinnamate dioxygenase ferredoxin reductase component: FFI11_000860, FFI11_004130, FFI11_009165.

## Modules complete in this genome
- beta-Oxidation, acyl-CoA synthesis (M00086)
